One subsystem of EMBL GEMs Brachyspira alvinipulli ATCC 51933, a genome-scale metabolic model of Brachyspira alvinipulli ATCC 51933: 9 reactions and 6 genes.
The model file names no subsystems; reactions are grouped by the subsystem or pathway that their identifiers have in BiGG, VMH, KEGG or MetaCyc, so a group may be only a fragment of its pathway.

- ATP [cytosol] + H2O [cytosol] + Calcium [extracellular space] -> ADP [cytosol] + Calcium [cytosol] + H+ [cytosol] + Phosphate [cytosol]. Calcium transport via ABC system (EC 3.6.3.8), encoded by WP_028328518.1.
- Glycerol 3-phosphate + Ubiquinone-8 -> Dihydroxyacetone phosphate + Ubiquinol-8 in the cytosol. Glycerol-3-phosphate dehydrogenase (ubiquinone-8), encoded by WP_028330321.1.
- Glycerol 3-phosphate + Menaquinone 8 -> Dihydroxyacetone phosphate + Menaquinol 8 in the cytosol. Glycerol-3-phosphate dehydrogenase (menaquinone-8), encoded by WP_028330321.1.
- L-Lactate + Ubiquinone-8 -> Pyruvate + Ubiquinol-8 in the cytosol. L-Lactate dehydrogenase (ubiquinone) (EC 1.1.2.3), encoded by WP_028330857.1.
- L-Lactate + Menaquinone 8 -> Menaquinol 8 + Pyruvate in the cytosol. L-Lactate dehydrogenase (menaquinone) (EC 1.1.2.3), encoded by WP_028330857.1.
- H+ + Nicotinamide adenine dinucleotide phosphate - reduced + Ubiquinone -> Nicotinamide adenine dinucleotide phosphate + Ubiquinol in the cytosol. QRr, encoded by WP_028330231.1.
- H+ + Nicotinamide adenine dinucleotide phosphate - reduced + Oxidized thioredoxin -> Nicotinamide adenine dinucleotide phosphate + Reduced thioredoxin in the cytosol. Thioredoxin reductase (NADPH) (EC 1.8.1.9), encoded by WP_028328604.1 or WP_028330978.1.
- 2-Demethylmenaquinone 8 + Glycerol 3-phosphate -> 2-Demethylmenaquinol 8 + Dihydroxyacetone phosphate in the cytosol. Glycerol-3-phosphate dehydrogenase (demethylmenaquinone-8) (EC 1.1.99.5), encoded by WP_028330321.1.
- 2-Demethylmenaquinol 8 [cytosol] + H+ [extracellular space] + Trimethylamine N-oxide [extracellular space] -> 2-Demethylmenaquinone 8 [cytosol] + H2O [extracellular space] + Trimethylamine [extracellular space]. Trimethylamine N-oxide reductase (demethylmenaquinol 8), no gene assigned.

Subsystem: Oxidative Phosphorylation